Phenylalanine metabolism - Leptotrichia buccalis
KEGG pathway lba00360
Organism: Leptotrichia buccalis (Prokaryotes > Bacteria > Fusobacteriota > Leptotrichia)
Derived from the reference map by orthology, which does not show that the pathway is active here.
Class: Metabolism > Amino acid metabolism

## Reactions
Phenylpyruvate <=> L-Phenylalanine. L-Phenylalanine + 2-Oxoglutarate <=> Phenylpyruvate + L-Glutamate (R00694, EC 2.6.1.1, 2.6.1.9). Catalysed by aspartate aminotransferase: Lebu_1146; histidinol-phosphate aminotransferase: Lebu_1235.
